Organism: Microvirga guangxiensis. Proteins placed by automatic annotation (unreviewed entries).

Member: mannonate dehydratase (EC 4.2.1.8). Genes: uxuA (SAMN02927923_01893, A0A1G5HSR4)
  D-mannonate = 2-dehydro-3-deoxy-D-gluconate + H2O [RHEA:20097]
Member: glucuronate isomerase (EC 5.3.1.12). Genes: uxaC (SAMN02927923_01896, A0A1G5HTT5)
  aldehydo-D-galacturonate = keto-D-tagaturonate [RHEA:27702]
  D-glucuronate = D-fructuronate [RHEA:13049]

Pathway: pentose and glucuronate interconversion (carbohydrate metabolism) in Microvirga guangxiensis.
